Organism: Caballeronia novacaledonica. Proteins placed by automatic annotation (unreviewed entries).

Sub-pathway: CoA from (R)-pantothenate
Step 1 of 5: pantothenate kinase (EC 2.7.1.33). Genes: coaX (NOV72_04663, A0A2U3IBG7)
  (R)-pantothenate + ATP = (R)-4'-phosphopantothenate + ADP + H(+) [RHEA:16373]
Step 3 of 5: phosphopantothenoylcysteine decarboxylase (EC 4.1.1.36); phosphopantothenate--cysteine ligase (CTP) (EC 6.3.2.5). Genes: coaBC (NOV72_05316, A0A2U3ID21)
  N-[(R)-4-phosphopantothenoyl]-L-cysteine + H(+) = (R)-4'-phosphopantetheine + CO2 [RHEA:16793]
  (R)-4'-phosphopantothenate + L-cysteine + CTP = N-[(R)-4-phosphopantothenoyl]-L-cysteine + CMP + diphosphate + H(+) [RHEA:19397]
Step 4 of 5: pantetheine-phosphate adenylyltransferase (EC 2.7.7.3). Genes: coaD (NOV72_04591, A0A2U3IB13)
  (R)-4'-phosphopantetheine + ATP + H(+) = 3'-dephospho-CoA + diphosphate [RHEA:19801]
Step 5 of 5: dephospho-CoA kinase (EC 2.7.1.24). Genes: coaE (NOV72_04463, A0A2U3IAN6)
  3'-dephospho-CoA + ATP = ADP + CoA + H(+) [RHEA:18245]

Pathway: coenzyme A biosynthesis (cofactor biosynthesis) in Caballeronia novacaledonica.
